EMBL GEMs Actinoalloteichus cyanogriseus NRRL B 2194: Nucleotide Salvage Pathway
Organism: Actinoalloteichus cyanogriseus NRRL B 2194
92 reactions and 63 genes.
The model file names no subsystems; reactions are grouped by the subsystem or pathway that their identifiers have in BiGG, VMH, KEGG or MetaCyc, so a group may be only a fragment of its pathway.

- AMP + ATP <=> 2 ADP in the cytosol. Adenylate kinase (EC 2.7.4.3), encoded by WP_030104475.1.
- AMP + GTP <=> ADP + GDP in the cytosol. Adentylate kinase (GTP) (EC 2.7.4.4), encoded by WP_030104475.1.
- ATP => CAMP + Diphosphate in the cytosol. Adenylate cyclase (EC 4.6.1.1), encoded by WP_026418751.1.
- CAMP + H2O => AMP + H+ in the cytosol. 3',5'-cyclic-nucleotide phosphodiesterase (EC 3.1.4.53), encoded by WP_030106146.1.
- ADPribose + H2O => AMP + 2 H+ + Alpha-D-Ribose 5-phosphate in the cytosol. ADPribose diphosphatase (EC 3.6.1.13), encoded by WP_026065964.1 or WP_026417868.1 or WP_026418612.1 or WP_051713341.1 or WP_081715239.1.
- 2 ATP + H+ => P1,P4-Bis(5'-adenosyl) tetraphosphate + Diphosphate in the cytosol. Ap4A synthetase (EC 2.7.7), encoded by WP_051313594.1.
- P1,P4-Bis(5'-adenosyl) tetraphosphate + H2O => 2 ADP + 2 H+ in the cytosol. Ap4A hydrolase (EC 3.6.1.41), encoded by WP_030105931.1.
- ATP + H+ + H2O => ITP + Ammonium in the cytosol. ATP amine hydrolysis (spontaneous) (EC 3.5.4.18), spontaneous (no gene).
- AMP + ITP <=> ADP + IDP in the cytosol. Adentylate kinase (ITP), encoded by WP_030104475.1.
- H2O + ITP => H+ + IDP + Phosphate in the cytosol. Nucleoside-triphosphatase (ITP) (EC 3.6.1.5), encoded by WP_030105013.1.
- H2O + ITP => H+ + IMP + Diphosphate in the cytosol. Nucleoside triphosphate pyrophosphorylase (itp) (EC 3.6.1.8), encoded by WP_026417187.1 or WP_030104341.1.
- H2O + IMP => Inosine + Phosphate in the cytosol. 5'-nucleotidase (IMP) (EC 3.1.3.5), encoded by WP_081893443.1.
- Inosine + Phosphate <=> Hypoxanthine + Alpha-D-Ribose 1-phosphate in the cytosol. Purine-nucleoside phosphorylase (Inosine) (EC 2.4.2.15), encoded by WP_030104779.1.
- H2O + Hypoxanthine + Nicotinamide adenine dinucleotide => H+ + Nicotinamide adenine dinucleotide - reduced + Xanthine in the cytosol. Hypoxanthine dehydrogenase (EC 1.17.1.4), encoded by WP_030228123.1 or WP_051713518.1.
- Phosphate + Xanthosine <=> Alpha-D-Ribose 1-phosphate + Xanthine in the cytosol. Purine-nucleoside phosphorylase (Xanthosine) (EC 2.4.2.1), encoded by WP_030104779.1.
- Adenosine + Phosphate <=> Adenine + Alpha-D-Ribose 1-phosphate in the cytosol. Purine-nucleoside phosphorylase (Adenosine) (EC 2.4.2.1), encoded by WP_030104779.1.
- Adenine + H+ + H2O => Hypoxanthine + Ammonium in the cytosol. Adenine deaminase (EC 3.5.4.2), encoded by WP_026417486.1 or WP_030106855.1.
- Hypoxanthine + 5-Phospho-alpha-D-ribose 1-diphosphate => IMP + Diphosphate in the cytosol. Hypoxanthine phosphoribosyltransferase (Hypoxanthine) (EC 2.4.2.8), encoded by WP_026417620.1.
- Deoxyinosine + Phosphate <=> 2-Deoxy-D-ribose 1-phosphate + Hypoxanthine in the cytosol. Purine-nucleoside phosphorylase (Deoxyinosine) (EC 2.4.2.4), encoded by WP_030104779.1.
- Deoxyadenosine + Phosphate <=> 2-Deoxy-D-ribose 1-phosphate + Adenine in the cytosol. Purine-nucleoside phosphorylase (Deoxyadenosine) (EC 2.4.2.1), encoded by WP_030104779.1.
- Deoxyguanosine + Phosphate <=> 2-Deoxy-D-ribose 1-phosphate + Guanine in the cytosol. Purine-nucleoside phosphorylase (Deoxyguanosine) (EC 2.4.2.4), encoded by WP_030104779.1.
- Phosphate + Thymidine <=> 2-Deoxy-D-ribose 1-phosphate + Thymine in the cytosol. Thymidine phosphorylase (EC 2.4.2.4), encoded by WP_030227589.1.
- Guanine + H+ + H2O => Ammonium + Xanthine in the cytosol. Guanine deaminase (EC 3.5.4.3), encoded by WP_081715305.1.
- H2O + Nicotinamide adenine dinucleotide + Xanthine => H+ + Nicotinamide adenine dinucleotide - reduced + Urate in the cytosol. Xanthine dehydrogenase (EC 1.17.1.4), encoded by WP_030228123.1 or WP_051713518.1.
- Guanine + 5-Phospho-alpha-D-ribose 1-diphosphate => GMP + Diphosphate in the cytosol. Guanine phosphoribosyltransferase (EC 2.4.2.8), encoded by WP_030105792.1.
- ATP + GMP <=> ADP + GDP in the cytosol. Guanylate kinase (GMP:ATP) (EC 2.7.4.8), encoded by WP_081715434.1.
- GMP + H2O => Guanosine + Phosphate in the cytosol. 5'-nucleotidase (GMP) (EC 3.1.3.5), encoded by WP_030106456.1 or WP_081893443.1.
- Guanosine + Phosphate <=> Guanine + Alpha-D-Ribose 1-phosphate in the cytosol. Purine-nucleoside phosphorylase (Guanosine) (EC 2.4.2.15), encoded by WP_030104779.1.
- Phosphate + Uridine <=> Alpha-D-Ribose 1-phosphate + Uracil in the cytosol. Pyrimidine-nucleoside phosphorylase (uracil) (EC 2.4.2.3), encoded by WP_081715729.1.
- 5-Phospho-alpha-D-ribose 1-diphosphate + Uracil => Diphosphate + UMP in the cytosol. Uracil phosphoribosyltransferase (EC 2.4.2.9), encoded by WP_026418872.1 or WP_026419383.1.
- H2O + UMP => Phosphate + Uridine in the cytosol. 5'-nucleotidase (UMP) (EC 3.1.3.5), encoded by WP_030106456.1 or WP_081715183.1 or WP_081893443.1.
- ATP + UMP <=> ADP + UDP in the cytosol. UMP kinase (EC 2.7.4.4), encoded by WP_026419919.1 or WP_026420068.1.
- Adenine + 5-Phospho-alpha-D-ribose 1-diphosphate => AMP + Diphosphate in the cytosol. Adenine phosphoribosyltransferase (EC 2.4.2.8), encoded by WP_030105792.1.
- Cytosine + H+ + H2O => Ammonium + Uracil in the cytosol. Cytosine deaminase (EC 3.5.4.1), encoded by WP_030226117.1.
- ATP + CMP <=> ADP + CDP in the cytosol. Cytidylate kinase (CMP) (EC 2.7.4.25), encoded by WP_026420068.1.
- ATP + CDP <=> ADP + CTP in the cytosol. Nucleoside-diphosphate kinase (ATP:CDP) (EC 2.7.4.6), encoded by WP_026418497.1.
- CTP + H2O => CDP + H+ + Phosphate in the cytosol. Nucleoside-triphosphatase (CTP) (EC 3.6.1.5), encoded by WP_030105013.1.
- CDP + Reduced thioredoxin => DCDP + H2O + Oxidized thioredoxin in the cytosol. Ribonucleoside-diphosphate reductase (CDP) (EC 1.17.4.1), encoded by WP_026418308.1 or WP_030105483.1 or (WP_016700898.1 and WP_081895339.1).
- ATP + DCMP <=> ADP + DCDP in the cytosol. Cytidylate kinase (dCMP) (EC 2.7.4.25), encoded by WP_026420068.1.
- ATP + DCDP <=> ADP + DCTP in the cytosol. Nucleoside-diphosphate kinase (ATP:dCDP) (EC 2.7.4.6), encoded by WP_026418497.1.
- DCTP + H+ + H2O => DUTP + Ammonium in the cytosol. DCTP deaminase (EC 3.5.4.13), encoded by WP_026419744.1.
- DUTP + H2O => DUMP + H+ + Diphosphate in the cytosol. DUTP diphosphatase (EC 3.6.1.23), encoded by WP_026417395.1 or WP_030104341.1 or WP_051313840.1.
- DUMP + H2O => Deoxyuridine + Phosphate in the cytosol. 5'-nucleotidase (dUMP) (EC 3.1.3.89), encoded by WP_030106456.1 or WP_081715183.1 or WP_081893443.1.
- ATP + Deoxyuridine => ADP + DUMP + H+ in the cytosol. Deoxyuridine kinase (ATP:Deoxyuridine) (EC 2.7.1.21), encoded by WP_026419778.1.
- DUMP + 5,10-Methylenetetrahydrofolate => 7,8-Dihydrofolate + DTMP in the cytosol. Thymidylate synthase (EC 2.1.1.45), encoded by WP_026419982.1.
- ATP + DTMP <=> ADP + DTDP in the cytosol. DTMP kinase (EC 2.7.4.9), encoded by WP_016697086.1 or WP_026419302.1 or WP_030227221.1 or WP_051313600.1.
- ATP + DTDP <=> ADP + DTTP in the cytosol. Nucleoside-diphosphate kinase (ATP:dTDP) (EC 2.7.4.6), encoded by WP_026418497.1.
- DTTP + H2O => DTMP + H+ + Diphosphate in the cytosol. Nucleoside triphosphate pyrophosphorylase (dttp) (EC 3.6.1.19), encoded by WP_026417395.1.
- DTMP + H2O => Phosphate + Thymidine in the cytosol. 5'-nucleotidase (dTMP) (EC 3.1.3.89), encoded by WP_030106456.1 or WP_081715183.1 or WP_081893443.1.
- ATP + Thymidine => ADP + DTMP + H+ in the cytosol. Thymidine kinase (ATP:thymidine) (EC 2.7.1.21), encoded by WP_016697086.1 or WP_026419778.1.
- ATP + DUMP <=> ADP + DUDP in the cytosol. Uridylate kinase (dUMP) (EC 2.7.4.9), encoded by WP_030227221.1 or WP_051313600.1.
- ATP + DUDP <=> ADP + DUTP in the cytosol. Nucleoside-diphosphate kinase (ATP:dUDP) (EC 2.7.4.6), encoded by WP_026418497.1.
- DCTP + H2O => DCMP + H+ + Diphosphate in the cytosol. Nucleoside triphosphate pyrophosphorylase (dctp) (EC 3.6.1.65), encoded by WP_026417395.1 or WP_081715239.1.
- DCMP + H2O => Deoxycytidine + Phosphate in the cytosol. 5'-nucleotidase (dCMP) (EC 3.1.3.89), encoded by WP_030106456.1 or WP_081893443.1.
- CTP + H2O => CMP + H+ + Diphosphate in the cytosol. Nucleoside triphosphate pyrophosphorylase (ctp) (EC 3.6.1.8), encoded by WP_026417395.1 or WP_081715239.1.
- 2 GTP => 2 Diphosphate + Cyclic diguanosine monophosphate in the cytosol. Diguanylate cyclase, encoded by WP_026417861.1 or WP_026417877.1 or WP_026419272.1 or WP_026420505.1 or WP_035273061.1 or WP_035273816.1 or WP_051313453.1 or WP_051314165.1 or WP_081715638.1.
- GTP + 2 H2O => GMP + 2 H+ + 2 Phosphate in the cytosol. GTP diphosphohydrolase (EC 3.6.1.5), encoded by WP_026418911.1.
- GTP + H+ + H2O => Ammonium + XTP in the cytosol. GTP amine hydrolysis (spontaneous), spontaneous (no gene).
- H2O + XTP => H+ + Diphosphate + Xanthosine 5'-phosphate in the cytosol. Nucleoside triphosphate pyrophosphorylase (xtp) (EC 3.6.1.66), encoded by WP_026417187.1 or WP_030104341.1.
- H2O + Xanthosine 5'-phosphate => Phosphate + Xanthosine in the cytosol. 5'-nucleotidase (XMP) (EC 3.1.3.5), encoded by WP_030106456.1 or WP_081893443.1.
- GTP => 3',5'-Cyclic GMP + Diphosphate in the cytosol. Guanylate cyclase (EC 4.6.1.2), encoded by WP_026418751.1.
- 3',5'-Cyclic GMP + H2O => GMP + H+ in the cytosol. 3',5'-cyclic-nucleotide phosphodiesterase (EC 3.1.4.35), encoded by WP_030106146.1.
- H2O + 5-Phosphoguanylyl(3->5)guanosine => 2 GMP + H+ in the cytosol. Linear diguanylate phosphodiesterase, no gene assigned.
- ATP + GDP <=> ADP + GTP in the cytosol. Nucleoside-diphosphate kinase (ATP:GDP) (EC 2.7.4.6), encoded by WP_026418497.1.
- ATP + UDP <=> ADP + UTP in the cytosol. Nucleoside-diphosphate kinase (ATP:UDP) (EC 2.7.4.6), encoded by WP_026418497.1.
- H2O + UTP => H+ + Diphosphate + UMP in the cytosol. Nucleoside triphosphate pyrophosphorylase (utp) (EC 3.6.1.8), encoded by WP_026417395.1 or WP_030104341.1.
- ATP + H+ + Nicotinate D-ribonucleotide <=> Deamino-NAD+ + Diphosphate in the cytosol. Nicotinate-nucleotide adenylyltransferase (EC 2.7.7.18), encoded by WP_081893477.1.
- CMP + H2O => Cytidine + Phosphate in the cytosol. 5'-nucleotidase (CMP) (EC 3.1.3.91), encoded by WP_030106456.1 or WP_081893443.1.
- Cytidine + H+ + H2O => Ammonium + Uridine in the cytosol. Cytidine deaminase (EC 3.5.4.5), encoded by WP_026419401.1.
- AMP + H2O => Adenosine + Phosphate in the cytosol. 5'-nucleotidase (AMP) (EC 3.1.3.5), encoded by WP_030106456.1 or WP_081893443.1.
- Adenosine + H+ + H2O => Inosine + Ammonium in the cytosol. Adenosine deaminase (EC 3.5.4.4), encoded by WP_026419239.1 or WP_030104761.1.
- GTP + H2O => GDP + H+ + Phosphate in the cytosol. Nucleoside-triphosphatase (GTP) (EC 3.6.5.6), encoded by WP_030105013.1.
- GTP + H2O => GMP + H+ + Diphosphate in the cytosol. Nucleoside triphosphate pyrophosphorylase (gtp) (EC 3.6.1.8), encoded by WP_026417395.1 or WP_030104341.1.
- ATP + H2O => AMP + H+ + Diphosphate in the cytosol. Nucleoside triphosphate pyrophosphorylase (atp) (EC 3.6.1.8), encoded by WP_026417395.1.
- GTP + H2O => Guanosine + Inorganic triphosphate in the cytosol. Nucleoside triphosphate tripolyhydrolase, encoded by WP_026419854.1.
- ADP + Reduced thioredoxin => DADP + H2O + Oxidized thioredoxin in the cytosol. Ribonucleoside-diphosphate reductase (ADP) (EC 1.17.4.1), encoded by WP_026418308.1 or WP_030105483.1 or (WP_016700898.1 and WP_081895339.1).
- ATP + DAMP <=> ADP + DADP in the cytosol. Deoxyadenylate kinase (EC 2.7.4.3), encoded by WP_051313559.1.
- ATP + DADP <=> ADP + DATP in the cytosol. Nucleoside-diphosphate kinase (ATP:dADP) (EC 2.7.4.6), encoded by WP_026418497.1.
- DATP + H+ + H2O => DITP + Ammonium in the cytosol. DATP amine hydrolysis (spontaneous), spontaneous (no gene).
- DITP + H2O => DIMP + H+ + Diphosphate in the cytosol. Nucleoside triphosphate pyrophosphorylase (ditp) (EC 3.6.1.66), encoded by WP_026417187.1.
- DIMP + H2O => Deoxyinosine + Phosphate in the cytosol. 5'-nucleotidase (dIMP), encoded by WP_081893443.1.
- DATP + H2O => DAMP + H+ + Diphosphate in the cytosol. Nucleoside triphosphate pyrophosphorylase (datp) (EC 3.6.1.19), encoded by WP_026417395.1 or WP_030107314.1.
- DAMP + H2O => Deoxyadenosine + Phosphate in the cytosol. 5'-nucleotidase (dAMP) (EC 3.1.3.89), encoded by WP_030106456.1 or WP_081893443.1.
- Deoxyadenosine + H+ + H2O => Deoxyinosine + Ammonium in the cytosol. Deoxyadenosine deaminase (EC 3.5.4.4), encoded by WP_026419239.1.
- GDP + Reduced thioredoxin => DGDP + H2O + Oxidized thioredoxin in the cytosol. Ribonucleoside-diphosphate reductase (GDP) (EC 1.17.4.1), encoded by WP_026418308.1 or WP_030105483.1 or (WP_016700898.1 and WP_081895339.1).
- ATP + DGMP <=> ADP + DGDP in the cytosol. Deoxyguanylate kinase (dGMP:ATP) (EC 2.7.4.8), encoded by WP_081715434.1.
- ATP + DGDP <=> ADP + DGTP in the cytosol. Nucleoside-diphosphate kinase (ATP:dGDP) (EC 2.7.4.6), encoded by WP_026418497.1.
- DGTP + H2O => DGMP + H+ + Diphosphate in the cytosol. Nucleoside triphosphate pyrophosphorylase (dgtp) (EC 3.6.1.19), encoded by WP_026417395.1 or WP_030104341.1.
- DGMP + H2O => Deoxyguanosine + Phosphate in the cytosol. 5'-nucleotidase (dGMP) (EC 3.1.3.89), encoded by WP_030106456.1 or WP_081893443.1.
- DGTP + H2O => Deoxyguanosine + Inorganic triphosphate in the cytosol. Nucleoside triphosphate tripolyhydrolase (EC 3.1.5.1), encoded by WP_026419854.1.
- Reduced thioredoxin + UDP => DUDP + H2O + Oxidized thioredoxin in the cytosol. Ribonucleoside-diphosphate reductase (UDP) (EC 1.17.4.1), encoded by WP_026418308.1 or WP_030105483.1 or (WP_016700898.1 and WP_081895339.1).
- ATP + Flavodoxin (reduced) - obsolete => DATP + H2O + Flavodoxin (oxidized) - obsolete in the cytosol. Ribonucleoside-triphosphate reductase (ATP) (flavodoxin), no gene assigned.